Mrps7
Organism: Rattus norvegicus (translated from human by orthology)
Identifier: Q5I0K8
Protein name: Small ribosomal subunit protein uS7m

Regulation collected from pathway and interaction resources:
- Signalling regulators without a cited paper, each activates Mrps7: A0A8I6G5P0, Eif1, Eif1-ps8, Eif1a, Eif1ax, Eif5, Eif5b, Eif6, Rps6kb1 [Wang]
- Binding partners, no direction known: Rps6 [HINT, Wang; PMID 29568061, 33961781]